# Bv6_133250_ytyg targets

Organism: Beta vulgaris
Source: PlantRegMap
Method: promoter scan with the factor's binding motif, no further support

Genes with the motif in their promoter (637):
Bv1_000500_ghtj Bv1_001050_eaih Bv1_001950_ekgh Bv1_002440_uhsd Bv1_002670_jare Bv1_003000_ykhw Bv1_003020_ckxq Bv1_003580_zgio Bv1_003650_fuqn Bv1_003800_fwih Bv1_004510_fpur Bv1_004640_ejnz Bv1_005220_jhnf Bv1_005430_dayj Bv1_005500_fpcn Bv1_005610_hzzd Bv1_006290_wfni Bv1_006660_uxgf Bv1_006710_gwhw Bv1_007420_jger Bv1_008040_agak Bv1_008180_fgku Bv1_008460_yutp Bv1_008530_izkx Bv1_008550_noif
Bv1_009030_fdzj Bv1_010270_waer Bv1_010371z55 Bv1_010700_fraj Bv1_011020_akra Bv1_011490_enaf Bv1_011560_akku Bv1_011700_ctky Bv1_011710_cchg Bv1_012460_ixix Bv1_012540_orer Bv1_012550_kfpu Bv1_012771z126 Bv1_012960_xgtj Bv1_013630_pcat Bv1_013730_euwx Bv1_013740_jexg Bv1_013920_smwd Bv1_013960_dxci Bv1_013980_fgzg Bv1_014060_gwsx Bv1_014330_ttrp Bv1_014530_hwyp Bv1_014720_ctzw Bv1_014750_eogn
Bv1_015290_wpio Bv1_015590_gumk Bv1_015720_qpod Bv1_016210_wdpr Bv1_018020_upep Bv1_018320_tfig Bv1_019010_rtss Bv1_019870_cmek Bv1_019960_nucf Bv1_020110_dmoz Bv1_020180_xysm Bv1_020290_jpet Bv1_021340_rjwd Bv1_021760_nnue Bv1_021801z290 Bv1_022130_hnar Bv1_022670_uijs Bv2_023750_ksrc Bv2_024100_nzjj Bv2_024370_yhkc Bv2_025060_dmph Bv2_025270_morf Bv2_025630_ghsd Bv2_025670_fdno Bv2_025900_wooo
Bv2_026060_drjp Bv2_026290_woas Bv2_026320_dxnt Bv2_026490_tghm Bv2_027060_ykxn Bv2_027120_npie Bv2_028000_kfpo Bv2_028470_auqs Bv2_028720_kyef Bv2_028840_tadm Bv2_029411z342 Bv2_029610_jhpg Bv2_030030_uode Bv2_030740_aoqi Bv2_031200_qerp Bv2_031420_yqzx Bv2_031520_hegx Bv2_032140_fwzx Bv2_032270_itsz Bv2_032620_eafq Bv2_033070_srop Bv2_033460_cdwy Bv2_034570_jzgp Bv2_035140_qowc Bv2_035170_njdp
Bv2_036540_cndz Bv2_036771z409 Bv2_036940_hhmn Bv2_037280_mpnd Bv2_037470_ridj Bv2_037871z457 Bv2_038380_jqpz Bv2_038860_ddmz Bv2_038900_omxf Bv2_039451z520 Bv2_039940_yfyp Bv2_040140_fhii Bv2_040480_iizg Bv2_040490_skyo Bv2_040510_ywjr Bv2_040730_krzq Bv2_041050_fgye Bv2_041400_jsfx Bv2_041470_qgnu Bv2_041731z579 Bv2_042610_cemu Bv2_042620_kfmx Bv2_042770_keka Bv2_044470_umgd Bv2_044660_iawq
Bv2_045181z601 Bv2_045250_jxuc Bv2_045330_dopi Bv2_045730_szwa Bv2_046440_attt Bv2_046450_hpqg Bv2_047720_ehez Bv3_049090_cxmm Bv3_049590_ztko Bv3_049920_yjza Bv3_050200_nkxh Bv3_050220_jecr Bv3_050610_fnhq Bv3_050780_usim Bv3_051510_hnce Bv3_052310_pzdn Bv3_054270_rggk Bv3_054330_ziyo Bv3_054890_agnz Bv3_055100_fxjn Bv3_055180_fpgk Bv3_055750_fnzg Bv3_055780_xcci Bv3_055910_cxxo Bv3_055920_xsqm
Bv3_056620_aehg Bv3_056770_wmxr Bv3_057430_ysqe Bv3_057580_apog Bv3_057700_ifwp Bv3_058161z745 Bv3_058440_toia Bv3_058720_thum Bv3_058890_inpc Bv3_059120_jmxz Bv3_060070_rdom Bv3_060840_gszt Bv3_061060_ycjd Bv3_061510_ppry Bv3_061840_zrqf Bv3_062181z797 Bv3_062250_pehe Bv3_062630_rgcf Bv3_062940_apef Bv3_063020_skzo Bv3_063340_diwo Bv3_065640_awaw Bv3_066370_tnhz Bv3_066411z816 Bv3_066531z817
Bv3_067040_qmhg Bv3_067110_wsue Bv3_067620_ssfz Bv3_067740_yxfk Bv3_068131z848 Bv3_068160_zufc Bv3_068240_ksfm Bv3_068370_asow Bv3_068841z863 Bv3_069010_zjzh Bv3_070240_ynug Bv3_070250_kusi Bv3_070320_topj Bv3_070340_kzap Bv3_070420_gyao Bv4_070860_jaya Bv4_070940_eyof Bv4_071130_cfyo Bv4_071580_dmtx Bv4_071980_uyqo Bv4_072160_ghnj Bv4_072280_rasg Bv4_072570_kaxr Bv4_073570_nest Bv4_073750_uydp
Bv4_074040_wikw Bv4_074200_assq Bv4_074280_xrkj Bv4_074310_kzte Bv4_075840_jjsk Bv4_075970_fyhy Bv4_078250_rrei Bv4_078420_muni Bv4_078890_wdzc Bv4_078950_psze Bv4_079410_tjnk Bv4_081050_ztjt Bv4_081370_guih Bv4_081570_dxkd Bv4_081700_cuea Bv4_081760_quft Bv4_083380_fotx Bv4_083420_ncro Bv4_083430_wfoh Bv4_084290_hkeq Bv4_084430_ocxr Bv4_084520_gjce Bv4_084750_jiks Bv4_085030_nfhp Bv4_085700_zpht
Bv4_086050_zxep Bv4_086530_pqrw Bv4_086560_qcqe Bv4_086830_dutj Bv4_087290_hjiz Bv4_087460_xcgy Bv4_087790_adyx Bv4_088230_tppm Bv4_088410_hogm Bv4_088540_kuix Bv4_088610_kmwz Bv4_089000_gncs Bv4_089020_ytmk Bv4_089360_syik Bv4_090200_eaqg Bv4_090860_okxj Bv4_091500_eukp Bv4_091511z1144 Bv4_091511z1147 Bv4_091700_fkuy Bv4_092080_mmwa Bv4_092260_ddzu Bv4_095190_rrar Bv4_095270_mnyw Bv4_095781z1250
Bv4_096000_kwzy Bv4_096360_rzhf Bv4_096470_fiks Bv4_096950_ftmt Bv4_097100_oxei Bv4_097260_qwsi Bv4_097391z1299 Bv5_097680_kkdi Bv5_097690_rjko Bv5_098610_efid Bv5_099660_gots Bv5_099920_hwtr Bv5_099970_sskd Bv5_100290_fkem Bv5_100670_wadm Bv5_100740_hrph Bv5_101410_ocrg Bv5_101880_nqws Bv5_101970_hwgj Bv5_102370_xiuh Bv5_102560_qjgo Bv5_103210_piuk Bv5_103430_ypqf Bv5_104110_jxey Bv5_104500_snij
Bv5_105020_gnzi Bv5_106660_zxzc Bv5_106750_nhqz Bv5_107620_mmpy Bv5_107710_jpnn Bv5_107791z1401 Bv5_107890_dxat Bv5_108130_dhpc Bv5_108630_stju Bv5_108791z1427 Bv5_108860_tydk Bv5_109021z1433 Bv5_109150_rdue Bv5_109311z1441 Bv5_110251z1483 Bv5_111170_mjjj Bv5_111220_daqd Bv5_111390_aejj Bv5_112040_xfxt Bv5_112160_kqmc Bv5_112860_jxux Bv5_112940_pswq Bv5_113830_opqu Bv5_114230_fywh Bv5_114460_rohe
Bv5_116110_gaak Bv5_116220_zthr Bv5_116430_mgpr Bv5_117380_tctc Bv5_117980_xagr Bv5_118130_rkdz Bv5_118460_zzeo Bv5_118651z1653 Bv5_118980_gipz Bv5_119070_mtnz Bv5_119460_oocz Bv5_119480_iwrk Bv5_119670_dfsf Bv5_119760_mcmm Bv5_120650_ntqp Bv5_120700_icio Bv5_121490_pmhg Bv5_122120_oezy Bv5_122130_guqm Bv5_122170_wnyp Bv5_122340_gsnu Bv5_123060_xxje Bv5_123150_tjpn Bv5_123610_jppx Bv5_124130_mofi
Bv5_125270_ohkk Bv5_125290_zaaw Bv5_125300_ktju Bv5_125960_gfmq Bv5_126610_czwi Bv5_126620_qxaw Bv5_126951z1786 Bv5_127000_cxrg Bv6_127560_hxge Bv6_128070_xsqy Bv6_128240_jacf Bv6_129240_kpax Bv6_130690_ccpm Bv6_131060_winf Bv6_131450_fpap Bv6_131990_gneh Bv6_132570_ftxw Bv6_133440_kxpa Bv6_133740_mcxc Bv6_134160_azgu Bv6_134790_gdyx Bv6_135190_zysx Bv6_135420_pesy Bv6_135760_diwe Bv6_135950_eedc
Bv6_136000_wzsr Bv6_136350_roxt Bv6_137300_hkfc Bv6_137640_emrc Bv6_138550_dtap Bv6_138560_ikuq Bv6_138610_fntq Bv6_138750_nrfp Bv6_139190_urjp Bv6_139960_dwyx Bv6_139980_qgth Bv6_140370_wrkz Bv6_141110_ycim Bv6_142940_eust Bv6_142941z1991 Bv6_142950_whia Bv6_143100_teiq Bv6_143640_dpxq Bv6_143650_dwpo Bv6_144520_ezuw Bv6_145700_ctsh Bv6_145871z2114 Bv6_146560_fpxs Bv6_147590_qwcz Bv6_148030_sdzp
Bv6_148280_aadg Bv6_148520_tzmc Bv6_148580_houh Bv6_148620_kduo Bv6_148960_jdjm Bv6_149200_umux Bv6_150060_cdis Bv6_150600_fzwz Bv6_150630_xiae Bv6_150690_wmrr Bv6_150710_cuut Bv6_151000_tfjp Bv6_151050_wxar Bv6_151070_pkoa Bv6_151610_saea Bv6_152090_ezmc Bv6_152190_tjqs Bv6_153560_keep Bv6_153790_tydx Bv6_154631z2207 Bv6_155090_qooe Bv6_155490_cimk Bv7_158050_gect Bv7_158270_pauy Bv7_159100_fnfn
Bv7_160800_gjiz Bv7_161080_wxsr Bv7_161770_eqms Bv7_162370_jtkp Bv7_162480_yxqz Bv7_163260_qrns Bv7_163320_iifx Bv7_163400_unwa Bv7_164560_fkxw Bv7_164740_ztjd Bv7_165120_hmxy Bv7_165210_conz Bv7_165940_qsnw Bv7_166250_wdiq Bv7_166770_odtk Bv7_167260_gepe Bv7_167660_qsnu Bv7_168410_kxwi Bv7_168630_qqtf Bv7_168661z2577 Bv7_168760_gopp Bv7_169350_wpqt Bv7_169560_fstc Bv7_169680_ipgy Bv7_171630_unuo
Bv7_171870_jtso Bv7_171930_dtjm Bv7_172260_kauc Bv7_172410_wkeg Bv7_172970_xufx Bv7_173000_dxsd Bv7_173891z2602 Bv7_174190_dgqi Bv7_174510_ucnh Bv7_174530_yznp Bv7_174790_eqkf Bv7_174830_nhsu Bv7_175020_xnst Bv7_175790_dsuf Bv7_176290_citm Bv7_176820_ansa Bv7_176840_wtfh Bv7_177820_ggqo Bv7_178121z2641 Bv7_178230_nuqp Bv7_178741z2651 Bv7_178750_hyug Bv7_179890_zapo Bv7_179920_fifo Bv7_180330_mfaa
Bv7_180420_osex Bv8_180970_ioka Bv8_181660_cxha Bv8_181900_nuhp Bv8_183040_oqud Bv8_183480_emcq Bv8_183600_gqdf Bv8_183830_jmqt Bv8_184330_iuam Bv8_184360_ryex Bv8_184460_orco Bv8_185030_xhua Bv8_186000_dpty Bv8_187020_pjsw Bv8_187051z2759 Bv8_187090_fidy Bv8_187141z2760 Bv8_187830_kwfk Bv8_187920_syei Bv8_187950_ztpi Bv8_188061z2820 Bv8_188071z2821 Bv8_188200_cftu Bv8_188441z2839 Bv8_188540_qzxw
Bv8_188840_mkmm Bv8_189120_yfar Bv8_189190_mjna Bv8_189300_qxkz Bv8_189451z2873 Bv8_189620_yqgj Bv8_189630_qkyw Bv8_190170_mzpf Bv8_190210_xidt Bv8_190240_fwun Bv8_190560_hhyh Bv8_190650_zzhs Bv8_190700_iajz Bv8_191690_womg Bv8_191730_apzg Bv8_191880_uiaf Bv8_191920_uxfr Bv8_192780_wkip Bv8_193450_doak Bv8_194030_diyx Bv8_196420_nanq Bv8_197080_ncun Bv8_197860_wehf Bv8_197910_agya Bv8_198080_adqq
Bv8_198260_fjtf Bv8_198390_oafh Bv8_198430_gxoc Bv8_198570_hrmf Bv8_198610_rfoi Bv8_198730_khqq Bv8_198880_jqge Bv8_199440_kipn Bv8_199830_hjkp Bv8_199940_oxky Bv8_200830_kuud Bv8_201790_exjr Bv8_201800_asue Bv9_202790_ryzs Bv9_202830_skne Bv9_202870_yetx Bv9_203030_zwhf Bv9_203390_qkfx Bv9_203460_xdxr Bv9_205501z3057 Bv9_205880_qpgc Bv9_206640_awjk Bv9_206710_cpyz Bv9_206901z3080 Bv9_207090_mxyr
Bv9_207720_jnnq Bv9_208140_jpip Bv9_208591z3166 Bv9_208950_wdgr Bv9_209100_ngqp Bv9_209730_fojo Bv9_209891z3212 Bv9_209920_ihrd Bv9_209951z3213 Bv9_209970_qmqw Bv9_210280_zgxj Bv9_210570_scfh Bv9_211220_qrzd Bv9_211340_ymuh Bv9_211361z3256 Bv9_211380_kesw Bv9_212200_kzfq Bv9_212320_ficn Bv9_212890_czrr Bv9_213420_esai Bv9_214010_kwcc Bv9_214310_xfuh Bv9_215020_hpmh Bv9_215120_mmwp Bv9_215330_jixx
Bv9_215510_gqjt Bv9_215530_dukz Bv9_216050_kyeq Bv9_216840_qshz Bv9_218100_aipe Bv9_218150_ukuh Bv9_218760_gagr Bv9_218850_egrn Bv9_220270_unme Bv9_220750_iqfp Bv9_221340_nkga Bv9_222601z3335 Bv9_223200_hmzo Bv9_223630_mqzi Bv9_224450_cnxm Bv9_224611z3342 Bv9_224710_ieqm Bv9_224840_zmjw Bv9_225190_hseh Bv9_225491z3366 Bv9_226060_iqrz Bv9_226070_mwyp Bv_000290_atrm Bv_000520_xuag Bv_000710_xosx
Bv_000840_kkeu Bv_001270_ijji Bv_001371z34 Bv_001901z55 Bv_002071z66 Bv_002260_dkjz Bv_002480_tdss Bv_002950_rknt Bv_003590_sgwg Bv_004060_iqnd Bv_004600_eupa Bv_004890_nnqe Bv_005191z160 Bv_005340_fsgj Bv_005781z174 Bv_005910_orfo Bv_006540_tyfw Bv_006900_tmiq Bv_007131z218 Bv_007550_ymqy Bv_008280_myfx Bv_008800_cezd Bv_008870_gftg Bv_008980_pjzy Bv_009020_mxum
Bv_009070_xuck Bv_009300_xpqm Bv_010531z314 Bv_011320_jpwp Bv_011350_jifi Bv_011660_mrfn Bv_011680_xzig Bv_012140_spes Bv_012170_cpyy Bv_012630_nojn Bv_012760_trfp Bv_013010_rjyp Bv_013450_uatd Bv_013770_skna Bv_014411z468 Bv_014460_mnki Bv_014620_arpz Bv_014890_rzso Bv_015140_pxco Bv_015950_kygm Bv_016200_nnmo Bv_016851z668 Bv_017071z706 Bv_017310_douo Bv_019221z1105
Bv_019430_nugr Bv_022011z1631 Bv_024891z2221 Bv_028411z2984 Bv_029770_zafr Bv_031320_hykw Bv_032180_shjq Bv_032400_steg Bv_041321z7867 Bv_041661z8075 Bv_042101z8418 Bv_042881z9056
